Selenocysteinyl-tRNA(Sec) biosynthesis in Burkholderia lata

Class: Aminoacyl-tRNA biosynthesis. Proteins placed by automatic annotation (unreviewed entries).

Sub-pathway: selenocysteinyl-tRNA(Sec) from L-seryl-tRNA(Sec) (bacterial route)
Step 1 of 1: L-seryl-tRNA(Sec) selenium transferase (EC 2.9.1.1). Genes: selA (Bcep18194_B2096, Q394A9)
  L-seryl-tRNA(Sec) + selenophosphate + H(+) = L-selenocysteinyl-tRNA(Sec) + phosphate [RHEA:22728]
